DTTP biosynthesis in Brenneria roseae subsp. americana

Class: Pyrimidine metabolism. Proteins placed by automatic annotation (unreviewed entries).

Member: thymidylate synthase (EC 2.1.1.45). Genes: thyA (B4923_02320, A0A2U1TZS4)
  dUMP + (6R)-5,10-methylene-5,6,7,8-tetrahydrofolate = 7,8-dihydrofolate + dTMP [RHEA:12104]
